A KEGG organism pathway
Organism: Mesorhizobium erdmanii (Prokaryotes > Bacteria > Alphaproteobacteria > Mesorhizobium)
Genes are placed on KEGG's reference pathway by orthology. The organism may not use every step.

Genes
* EB233_04350: DNA polymerase III subunit epsilon [K02342; EC 2.7.7.7]
* EB233_18470: DNA polymerase III subunit alpha [K02337; EC 2.7.7.7]
* EB233_00290: DNA polymerase III subunit gamma/tau [K02343; EC 2.7.7.7]
* EB233_19965: DNA polymerase III subunit delta' [K02341; EC 2.7.7.7]
* EB233_04430: DNA polymerase III subunit delta [K02340; EC 2.7.7.7]
* EB233_23665: DNA polymerase III subunit chi [K02339; EC 2.7.7.7]
* EB233_00010: DNA polymerase III subunit beta [K02338; EC 2.7.7.7]
* EB233_23785: replicative DNA helicase [K02314; EC 5.6.2.3]
* EB233_12405: DNA primase [K02316; EC 2.7.7.101]
* EB233_18980: single-stranded DNA-binding protein [K03111]
* EB233_25020: ribonuclease HI [K03469; EC 3.1.26.4]
* EB233_25385: ribonuclease HII [K03470; EC 3.1.26.4]
* polA (EB233_09225): DNA polymerase I [K02335; EC 2.7.7.7]
* ligA (EB233_16090): NAD-dependent DNA ligase LigA [K01972; EC 6.5.1.2]

The pathway described above: DNA replication - Mesorhizobium erdmanii
KEGG pathway merd03030
Class: Genetic Information Processing > Replication and repair
